A KEGG organism pathway
Organism: Teredinibacter turnerae (Prokaryotes > Bacteria > other Gammaproteobacteria > Teredinibacter)
The steps and any description are KEGG's general ones. This genome's genes are matched to them by orthology.

## Reactions
- L-Selenocysteine => L-Alanine + Hydrogen selenide. L-Selenocysteine + Reduced acceptor <=> Hydrogen selenide + L-Alanine + Acceptor (R03599, EC 4.4.1.16). Catalysed by cysteine desulfurase / selenocysteine lyase: sufS (TERTU_2644).
- Hydrogen selenide => Selenophosphoric acid. ATP + Hydrogen selenide + H2O <=> AMP + Selenophosphoric acid + Orthophosphate (R03595, EC 2.7.9.3). Catalysed by selenide, water dikinase: selD (TERTU_3402).
- Selenate => Adenylyl selenate. ATP + Selenate <=> Diphosphate + Adenylyl selenate (R04929, EC 2.7.7.4). Catalysed by bifunctional enzyme CysN/CysC: cysN_2 (TERTU_4319); sulfate adenylyltransferase subunit 1: cysN_1 (TERTU_1387); sulfate adenylyltransferase subunit 2: cysD_2 (TERTU_4320), cysD_1 (TERTU_1385).
- Selenohomocysteine => L-Selenomethionine. Selenohomocysteine + 5-Methyltetrahydropteroyltri-L-glutamate <=> L-Selenomethionine + Tetrahydropteroyltri-L-glutamate (R09365, EC 2.1.1.13, 2.1.1.14). Catalysed by 5-methyltetrahydrofolate--homocysteine methyltransferase: metH (TERTU_2126); 5-methyltetrahydropteroyltriglutamate--homocysteine methyltransferase: metE (TERTU_4688).
- L-Selenomethionine => Selenomethionyl-tRNA(Met). ATP + L-Selenomethionine + tRNA(Met) <=> AMP + Diphosphate + Selenomethionyl-tRNA(Met) (R04773, EC 6.1.1.10). Catalysed by methionyl-tRNA synthetase: metG (TERTU_2971).
- Selenite => Hydrogen selenide. Hydrogen selenide + 3 NADP+ + 3 H2O <=> Selenite + 3 NADPH + 5 H+ (R03596, EC 1.8.1.9). Catalysed by thioredoxin reductase (NADPH): trxB (TERTU_1968).
- Methylselenic acid => Methaneselenol. 2 NADPH + 2 H+ + Methylselenic acid <=> 2 NADP+ + 2 H2O + Methaneselenol (R09372, EC 1.8.1.9). Catalysed by thioredoxin reductase (NADPH): trxB.

The pathway described above: Selenocompound metabolism - Teredinibacter turnerae
KEGG pathway ttu00450
Class: Metabolism > Metabolism of other amino acids
